D-ribose degradation in Mizuhopecten yessoensis

Class: Carbohydrate metabolism. Proteins placed by automatic annotation (unreviewed entries).

Sub-pathway: D-ribose 5-phosphate from beta-D-ribopyranose
Step 2 of 2: ribokinase (EC 2.7.1.15). Genes: KP79_PYT09567 (A0A210QWT3)
  D-ribose + ATP = D-ribose 5-phosphate + ADP + H(+) [RHEA:13697]
